Pathway: Naphthalene degradation - Monoglobus pectinilyticus
KEGG pathway mpec00626
Organism: Monoglobus pectinilyticus (Prokaryotes > Bacteria > Clostridia > Monoglobus)
Derived from the reference map by orthology, which does not show that the pathway is active here.
Only part of this genome's gene assignments is listed here.
Class: Metabolism > Xenobiotics biodegradation and metabolism

Reactions:
- 1-Hydroxymethylnaphthalene => 1-Naphthaldehyde. 1-Hydroxymethylnaphthalene + NAD+ <=> 1-Naphthaldehyde + NADH + H+ (R06917, EC 1.1.1.1). Catalysed by acetaldehyde dehydrogenase / alcohol dehydrogenase: B9O19_02145.
- (2-Naphthyl)methanol => 2-Naphthaldehyde. (2-Naphthyl)methanol + NAD+ <=> 2-Naphthaldehyde + NADH + H+ (R06927, EC 1.1.1.1). Catalysed by acetaldehyde dehydrogenase / alcohol dehydrogenase: B9O19_02145.
